Glycine biosynthesis in Halovibrio salipaludis

Class: Amino-acid biosynthesis. Proteins placed by automatic annotation (unreviewed entries).

Sub-pathway: glycine from L-serine
Step 1 of 1: glycine hydroxymethyltransferase (EC 2.1.2.1). Genes: glyA (CK501_12480, A0A2A2F477)
  (6R)-5,10-methylene-5,6,7,8-tetrahydrofolate + glycine + H2O = (6S)-5,6,7,8-tetrahydrofolate + L-serine [RHEA:15481]
